Organism: Pan troglodytes

Ligands in cell-cell communication lists:
- APP (Amyloid-beta precursor protein): listed by ConnectomeDB2025; inferred from the human pair; PMID 26581893

Receptor: TRPC6